Organism: Arabidopsis thaliana
Source: MapMan bin assignment (MapMan store resource 532)

Genes assigned to this bin (1):
- NBR1 (ubiquitin-associated (UBA)/TS-N domain-containing protein / octicosapeptide/Phox/Bemp1 (PB1) domain-containing protein)

MapMan bin: Protein homeostasis > autophagy > phagophore expansion > ATG8-binding cargo receptor activities > cargo receptor protein (NBR1)
Identifier: 19.3.3.1.2
Parent bin: Protein homeostasis > autophagy > phagophore expansion > ATG8-binding cargo receptor activities
